PpGpp biosynthesis in Vreelandella salicampi

Class: Purine metabolism. Proteins placed by automatic annotation (unreviewed entries).

Sub-pathway: ppGpp from GDP
Step 1 of 1: guanosine-3',5'-bis(diphosphate) 3'-diphosphatase (EC 3.1.7.2). Genes: HZS81_10045 (A0A7Z0LLJ0)
  guanosine 3',5'-bis(diphosphate) + H2O = GDP + diphosphate + H(+) [RHEA:14253]
